Intestinal Carcinoid Tumors
Mus musculus, Rat Genome Database disease ontology annotations

Identifier: DOID:9004109
Parent terms: is a Intestinal Neoplasms; is a Carcinoid Tumor
Evidence codes: ISO sequence orthology

Genes annotated directly (1):
- Nap1l1 (nucleosome assembly protein 1-like 1): ISO PMID:16424981
